Fatty acid activation in Mycobacterium rutilum DSM 45405
Subsystem of EMBL GEMs Mycobacterium rutilum DSM 45405, a genome-scale metabolic model of Mycobacterium rutilum DSM 45405. It holds 6 reactions and 8 genes.
The model file names no subsystems; reactions are grouped by the subsystem or pathway that their identifiers have in BiGG, VMH, KEGG or MetaCyc, so a group may be only a fragment of its pathway.

1. Fatty acid  CoA ligase  hexadecanoate (FACOAL160), EC 6.2.1.3
   ATP + CoA + Hexadecanoate (n-C16:0) -> AMP + Palmitoyl-CoA (n-C16:0CoA) + Diphosphate  (cytosol)
   Genes: WP_083406160.1 or WP_083406622.1 or WP_083407044.1 or WP_083407484.1 or WP_083408375.1 or WP_083409169.1 or WP_083409568.1

2. Fatty acid  CoA ligase  hexadecenoate (FACOAL161)
   ATP + CoA + Hexadecenoate (n-C16:1) -> AMP + Hexadecenoyl-CoA (n-C16:1CoA) + Diphosphate  (cytosol)
   Genes: WP_083406160.1 or WP_083407044.1 or WP_083407484.1 or WP_083409568.1

3. Fatty acid  CoA ligase  octadecanoate (FACOAL180), EC 6.2.1.3
   ATP + CoA + Octadecanoate (n-C18:0) -> AMP + Diphosphate + Stearoyl-CoA (n-C18:0CoA)  (cytosol)
   Genes: WP_083407484.1

4. Fatty acid  CoA ligase  octadecenoate (FACOAL181)
   ATP + CoA + Octadecenoate (n-C18:1) -> AMP + Octadecenoyl-CoA (n-C18:1CoA) + Diphosphate  (cytosol)
   Genes: WP_083406160.1 or WP_083407044.1 or WP_083407484.1 or WP_083408924.1 or WP_083409568.1

5. Fatty-acid--CoA ligase (FACOAL200)
   ATP + CoA + Arachidic acid -> AMP + Diphosphate + Arachidyl coenzyme A  (cytosol)
   Genes: WP_083407484.1

6. Fatty-acid--CoA ligase (octanoate) (FACOAL80), EC 6.2.1.3
   ATP + CoA + Octanoate (n-C8:0) -> AMP + Octanoyl-CoA (n-C8:0CoA) + Diphosphate  (cytosol)
   Genes: WP_083407484.1 or WP_083409169.1